Organism: Pseudomonas orientalis. Proteins placed by automatic annotation (unreviewed entries).

Sub-pathway: N-carbamoylputrescine from agmatine
Step 1 of 1: agmatine deiminase (EC 3.5.3.12). Genes: aguA (SAMN04490197_4048, A0A0R2ZPM5)
  agmatine + H2O = N-carbamoylputrescine + NH4(+) [RHEA:18037]

Pathway: putrescine biosynthesis via agmatine pathway (amine and polyamine biosynthesis) in Pseudomonas orientalis.
